AGORA2 Borkfalkia ceftriaxoniphila HDS1380: Nucleotide salvage pathway
Organism: Borkfalkia ceftriaxoniphila HDS1380
3 reactions and 5 genes.

1. Guanine Phosphoribosyltransferase (GUAPRT), EC 2.4.2.22, 2.4.2.7, 2.4.2.8
   Guanine + 5-Phospho-alpha-D-ribose 1-diphosphate → GMP + Diphosphate  (cytosol)
   Genes: Candidatus_Borkfalki_ceftriaxoniphila_HDS1380.RAST.CDS.647

2. Hypoxanthine Phosphoribosyltransferase (Hypoxanthine) (HXPRT), EC 2.4.2.8
   Hypoxanthine + 5-Phospho-alpha-D-ribose 1-diphosphate → IMP + Diphosphate  (cytosol)
   Genes: Candidatus_Borkfalki_ceftriaxoniphila_HDS1380.RAST.CDS.647

3. uracil phosphoribosyltransferase (UPPRT), EC 2.4.2.9
   5-Phospho-alpha-D-ribose 1-diphosphate + uracil → Diphosphate + UMP  (cytosol)
   Genes: (Candidatus_Borkfalki_ceftriaxoniphila_HDS1380.RAST.CDS.1805 or Candidatus_Borkfalki_ceftriaxoniphila_HDS1380.RAST.CDS.1649 or Candidatus_Borkfalki_ceftriaxoniphila_HDS1380.RAST.CDS.1909 or Candidatus_Borkfalki_ceftriaxoniphila_HDS1380.RAST.CDS.2358) and (Candidatus_Borkfalki_ceftriaxoniphila_HDS1380.RAST.CDS.1649 or Candidatus_Borkfalki_ceftriaxoniphila_HDS1380.RAST.CDS.1909)

Genes: Candidatus_Borkfalki_ceftriaxoniphila_HDS1380.RAST.CDS.647, Candidatus_Borkfalki_ceftriaxoniphila_HDS1380.RAST.CDS.1805, Candidatus_Borkfalki_ceftriaxoniphila_HDS1380.RAST.CDS.1649, Candidatus_Borkfalki_ceftriaxoniphila_HDS1380.RAST.CDS.1909, Candidatus_Borkfalki_ceftriaxoniphila_HDS1380.RAST.CDS.2358